16bestgem Pythium ultimum: ubiquinol-6 biosynthesis from 4-aminobenzoate (yeast)
Organism: Globisporangium ultimum
3 reactions and 6 genes.

reaction | equation | compartment | EC | gene rule | PMID
RXN-14291: p-aminobenzoate:hexaprenyldiphosphate heaxaprenyltransferase | all-trans-hexaprenyl diphosphate + 4-aminobenzoate -> 3-all trans-hexaprenyl-4-aminobenzoate + diphosphate | cytosol | - | (PYU1_T008370) or (PYU1_T014085) or (PYU1_T013457 and PYU1_T013458) | -
RXN3O-102: 3-demethylubiquinol-6 3-O-methyltransferase | S-adenosyl-L-methionine + 3-demethylubiquinol-6 -> H+ + ubiquinol-6 + S-adenosyl-L-homocysteine | cytosol | - | PYU1_T008686 | -
RXN3O-54 | 2-all trans-hexaprenyl-6-methoxyhydroquinone + S-adenosyl-L-methionine -> H+ + 2-all-trans-hexaprenyl-6-methoxy-3-methyl-1,4-benzoquinol + S-adenosyl-L-homocysteine | cytosol | - | PYU1_T009110 | -

Genes: PYU1_T008370, PYU1_T014085, PYU1_T013457, PYU1_T013458, PYU1_T008686, PYU1_T009110